Glycerophospholipid metabolism in Quadrisphaera setariae

Class: Membrane lipid metabolism. Proteins placed by automatic annotation (unreviewed entries).

Member: glycerol-3-phosphate dehydrogenase [NAD(P)(+)] (EC 1.1.1.94); glycerol-3-phosphate dehydrogenase (NAD(+)) (EC 1.1.1.8). Genes: gpsA (FMM08_15990, A0A5C8ZEL3)
  sn-glycerol 3-phosphate + NAD(+) = dihydroxyacetone phosphate + NADH + H(+) [RHEA:11092]
  sn-glycerol 3-phosphate + NADP(+) = dihydroxyacetone phosphate + NADPH + H(+) [RHEA:11096]
